S-adenosyl-L-methionine biosynthesis in Gemmobacter caeni

Class: Amino-acid biosynthesis. Proteins placed by automatic annotation (unreviewed entries).

Sub-pathway: S-adenosyl-L-methionine from L-methionine
Step 1 of 1: methionine adenosyltransferase (EC 2.5.1.6). Genes: metK (C8N34_11520, A0A2T6ASH1)
  L-methionine + ATP + H2O = S-adenosyl-L-methionine + phosphate + diphosphate [RHEA:21080]
